Molybdopterin biosynthesis in Simiaoa sunii

Class: Cofactor biosynthesis. Proteins placed by automatic annotation (unreviewed entries).

Member: molybdopterin molybdotransferase (EC 2.10.1.1). Genes: H9Q77_10105 (A0A7G9FSE2), H9Q77_10115 (A0A7G9FSE4)
  adenylyl-molybdopterin + molybdate = Mo-molybdopterin + AMP + H(+) [RHEA:35047]
Member: GTP 3',8-cyclase (EC 4.1.99.22). Genes: moaA (H9Q77_10080, A0A7G9FSD8)
  GTP + AH2 + S-adenosyl-L-methionine = (8S)-3',8-cyclo-7,8-dihydroguanosine 5'-triphosphate + 5'-deoxyadenosine + L-methionine + A + H(+) [RHEA:49576]
Member: cyclic pyranopterin monophosphate synthase (EC 4.6.1.17). Genes: moaC (H9Q77_10100, A0A7G9FSE1)
  (8S)-3',8-cyclo-7,8-dihydroguanosine 5'-triphosphate = cyclic pyranopterin phosphate + diphosphate [RHEA:49580]
